Hexose metabolism in Rhagologus leucostigma

Class: Carbohydrate metabolism. Proteins placed by automatic annotation (unreviewed entries).

Member: aldose 1-epimerase (EC 5.1.3.3). Genes: Galm (RHALEU_R08452, A0A7K8BIP0)
  alpha-D-glucose = beta-D-glucose [RHEA:10264]
  alpha-D-galactose = beta-D-galactose [RHEA:28675]
Member: hexokinase (EC 2.7.1.1); glucokinase (EC 2.7.1.2). Genes: Hk1 (RHALEU_R06028, A0A7K8BEB7), Hk2 (RHALEU_R07097, A0A7K8BTT7)
  D-glucose + ATP = D-glucose 6-phosphate + ADP + H(+) [RHEA:17825]
  a D-hexose + ATP = a D-hexose 6-phosphate + ADP + H(+) [RHEA:22740]
  D-fructose + ATP = D-fructose 6-phosphate + ADP + H(+) [RHEA:16125]
Member: hexokinase (EC 2.7.1.1); glucokinase (EC 2.7.1.2). Genes: Hk3 (RHALEU_R09038, A0A7K8BNN9), Gck (RHALEU_R05311, A0A7K8BNS4)
  D-glucose + ATP = D-glucose 6-phosphate + ADP + H(+) [RHEA:17825]
  a D-hexose + ATP = a D-hexose 6-phosphate + ADP + H(+) [RHEA:22740]
  D-fructose + ATP = D-fructose 6-phosphate + ADP + H(+) [RHEA:16125]
  D-mannose + ATP = D-mannose 6-phosphate + ADP + H(+) [RHEA:11028]
